# Integrated stress response (ISR) signaling pathway - Aureibacter tunicatorum
KEGG pathway atk04156
Organism: Aureibacter tunicatorum (Prokaryotes > Bacteria > Bacteroidota > Aureibacter)
Derived from the reference map by orthology, which does not show that the pathway is active here.
Class: Cellular Processes > Cell growth and death

Genes
* htpG (AUTU_35060): chaperone protein HtpG [K04079]
* AUTU_t00040: tRNA-fMet [K14230]
* AUTU_t00060: tRNA-fMet [K14230]
* AUTU_t00080: tRNA-fMet [K14230]
* AUTU_t00100: tRNA-fMet [K14230]
* AUTU_t00140: tRNA-fMet [K14230]
* AUTU_t00500: tRNA-Ile [K14230]
* AUTU_t00520: tRNA-Ile [K14230]
* AUTU_t00540: tRNA-Ile [K14230]
* AUTU_t00560: tRNA-Ile [K14230]
* AUTU_t00570: tRNA-Met [K14230]
* AUTU_t00580: tRNA-Met [K14230]
* AUTU_t00590: tRNA-Met [K14230]
* AUTU_t00600: tRNA-Met [K14230]
* AUTU_t00610: tRNA-Met [K14230]
* dnaK (AUTU_03690): chaperone protein DnaK [K04043]
* groL (AUTU_13120): 60 kDa chaperonin [K04077; EC 5.6.1.7]
